MapMan bin: Protein modification > phosphorylation > TKL protein kinase superfamily > RLCK-VII receptor-like protein kinase families
Species: Marchantia polymorpha
Database: MapMan bin assignment (PLAZA 5.0)
Identifier: 18.4.1.37
Parent bin: Protein modification > phosphorylation > TKL protein kinase superfamily
Child terms with annotated genes: Protein modification > phosphorylation > TKL protein kinase superfamily > RLCK-VII receptor-like protein kinase families > receptor-like protein kinase (RLCK-VIIa) (2); Protein modification > phosphorylation > TKL protein kinase superfamily > RLCK-VII receptor-like protein kinase families > receptor-like protein kinase (RLCK-VIIb) (1)

Protein modification > phosphorylation > TKL protein kinase superfamily > RLCK-VII receptor-like protein kinase families > receptor-like protein kinase (RLCK-VIIa) (2):
- Mapoly0100s0049
- Mapoly0140s0039

Protein modification > phosphorylation > TKL protein kinase superfamily > RLCK-VII receptor-like protein kinase families > receptor-like protein kinase (RLCK-VIIb) (1):
Mapoly0042s0105
